ERP44: predicted functional interactions
Reactome functional interaction network. Organism: Homo sapiens.

ERP44 has a predicted functional interaction (classifier score) with AGR2 (0.89), ERO1A (0.91), LMAN1 (0.91), PDIA3 (0.89), PDIA4 (0.93), PDIA6 (0.91), TXNDC5 (0.90).